Phosphatidylglycerol biosynthesis in Marivita geojedonensis

Class: Phospholipid metabolism. Proteins placed by automatic annotation (unreviewed entries).

Sub-pathway: phosphatidylglycerol from CDP-diacylglycerol
Step 2 of 2: phosphatidylglycerophosphatase (EC 3.1.3.27). Genes: MGEO_06505 (A0A1X4NNV7)
  a 1,2-diacyl-sn-glycero-3-phospho-(1'-sn-glycero-3'-phosphate) + H2O = a 1,2-diacyl-sn-glycero-3-phospho-(1'-sn-glycerol) + phosphate [RHEA:33751]
